EMBL GEMs Cohaesibacter marisflavi CGMCC 1 9157: Murein Biosynthesis
Organism: Cohaesibacter marisflavi CGMCC 1 9157
12 reactions and 9 genes.
The model file names no subsystems; reactions are grouped by the subsystem or pathway that their identifiers have in BiGG, VMH, KEGG or MetaCyc, so a group may be only a fragment of its pathway.

reaction | equation | compartment | EC | gene rule | PMID
N-Acetylneuraminate pyruvate-lyase | N-Acetyl-D-mannosamine + H2O + Phosphoenolpyruvate => N-Acetylneuraminate + Phosphate | cytosol | 2.5.1.56 | - | -
Murein D,D-carboxypeptidase (murein5p3p) (periplasm) | H2O + Two linked disacharide pentapeptide and tripeptide murein units (uncrosslinked, middle of chain) => D-Alanine + Two linked disacharide tetrapeptide and tripeptide murein units (uncrosslinked, middle of chain) | periplasm | 3.4.16.4 | WP_090073793.1 or WP_090073892.1 | -
Murein polymerizing transglycosylase | 2 Undecaprenyl-diphospho-N-acetylmuramoyl-(N-acetylglucosamine)-L-ala-D-glu-meso-2,6-diaminopimeloyl-D-ala-D-ala [cytosol] => 2 H+ [cytosol] + 2 Undecaprenyl diphosphate [cytosol] + Two linked disacharide pentapeptide murein units (uncrosslinked, middle of chain) [periplasm] | several | - | WP_090068893.1 or WP_090068921.1 or WP_090071673.1 or WP_090074207.1 or WP_090075121.1 or (WP_090068893.1 and WP_090072529.1) | -
Murein crosslinking transpeptidase 1A:(A2pm->D-ala) (periplasm) | Two linked disacharide pentapeptide murein units (uncrosslinked, middle of chain) => D-Alanine + Two disacharide linked murein units, pentapeptide crosslinked tetrapeptide (A2pm->D-ala) (middle of chain) | periplasm | - | WP_090068921.1 | -
Murein D,D-carboxypeptidase (murein5px4p) (periplasm) | H2O + Two disacharide linked murein units, pentapeptide crosslinked tetrapeptide (A2pm->D-ala) (middle of chain) => D-Alanine + Two disacharide linked murein units, tetrapeptide corsslinked tetrapeptide (A2pm->D-ala) (middle of chain) | periplasm | 3.4.16.4 | WP_090073793.1 or WP_090073892.1 | -
Murein crosslinking transpeptidase 1B:(A2pm->A2pm) (periplasm) | Two linked disacharide pentapeptide murein units (uncrosslinked, middle of chain) => D-Alanyl-D-alanine + Two disacharide linked murein units, pentapeptide corsslinked tripeptide (A2pm->A2pm) (middle of chain) | periplasm | - | WP_090068921.1 | -
Murein L,D-carboxypeptidase (murein5px3p) (periplasm) | H2O + Two disacharide linked murein units, pentapeptide corsslinked tripeptide (A2pm->A2pm) (middle of chain) => D-Alanyl-D-alanine + Two disacharide linked murein units, tripeptide crosslinked tripeptide (A2pm->A2pm) (middle of chain) | periplasm | 3.4.17.13 | - | -
Murein D,D-carboxypeptidase (murein5p5p) (periplasm) | H2O + Two linked disacharide pentapeptide murein units (uncrosslinked, middle of chain) => D-Alanine + Two linked disacharide pentapeptide and tetrapeptide murein units (uncrosslinked, middle of chain) | periplasm | 3.4.16.4 | WP_090073793.1 or WP_090073892.1 | -
Murein D,D-carboxypeptidase (murein5p4p) (periplasm) | H2O + Two linked disacharide pentapeptide and tetrapeptide murein units (uncrosslinked, middle of chain) => D-Alanine + Two linked disacharide tetrapeptide murein units (uncrosslinked, middle of chain) | periplasm | 3.4.16.4 | WP_090073793.1 or WP_090073892.1 | -
Murein polymerizing transglycosylase 2 (three linked units) | Undecaprenyl-diphospho-N-acetylmuramoyl-(N-acetylglucosamine)-L-ala-D-glu-meso-2,6-diaminopimeloyl-D-ala-D-ala [cytosol] + Two linked disacharide pentapeptide murein units (uncrosslinked, middle of chain) [periplasm] => H+ [cytosol] + Undecaprenyl diphosphate [cytosol] + Three linked disacharide pentapeptide murein units (uncrosslinked, middle of chain) [periplasm] | several | - | WP_090068418.1 or WP_090068893.1 or WP_090068921.1 or (WP_090068893.1 and WP_090072529.1) | -
Murein crosslinking transpeptidase 1A:(A2pm->D-ala) (periplasm) | Three linked disacharide pentapeptide murein units (uncrosslinked, middle of chain) => 2 D-Alanine + Three disacharide linked murein units (pentapeptide crosslinked tetrapeptide (A2pm->D-ala) tetrapeptide corsslinked tetrapeptide (A2pm->D-ala)) (middle of chain) | periplasm | - | WP_090068921.1 | -
Murein D,D-carboxypeptidase (murein5px4px4p) (periplasm) | H2O + Three disacharide linked murein units (pentapeptide crosslinked tetrapeptide (A2pm->D-ala) tetrapeptide corsslinked tetrapeptide (A2pm->D-ala)) (middle of chain) => D-Alanine + Three disacharide linked murein units (tetrapeptide crosslinked tetrapeptide (A2pm->D-ala) & tetrapeptide corsslinked tetrapeptide (A2pm->D-ala)) (middle of chain) | periplasm | 3.4.16.4 | WP_090073793.1 or WP_090073892.1 | -

Genes: WP_090068921.1, WP_090073793.1, WP_090073892.1, WP_090068893.1, WP_090071673.1, WP_090074207.1, WP_090075121.1, WP_090072529.1, WP_090068418.1